# Phenylalanine, tyrosine and tryptophan biosynthesis - Hordeum vulgare subsp. vulgare (domesticated barley)
KEGG pathway hvg00400
Organism: Hordeum vulgare subsp. vulgare (domesticated barley) (Eukaryotes > Plants > Monocots > Grass family)
The steps and any description are KEGG's general ones. This genome's genes are matched to them by orthology.
Class: Metabolism > Amino acid metabolism

Tryptophan biosynthesis, chorismate => tryptophan (module M00023, complete in this genome)
Step 1: Chorismate => Anthranilate. Chorismate + Ammonia <=> Anthranilate + Pyruvate + H2O (R00985, EC 4.1.3.27). Catalysed by anthranilate synthase component I: 123449079, 123453128; anthranilate synthase component II: 123426933, 123442431. Alternatively: Chorismate + L-Glutamine <=> Anthranilate + Pyruvate + L-Glutamate (R00986, EC 4.1.3.27). Catalysed by anthranilate synthase component I: 123449079, 123453128; anthranilate synthase component II: 123426933, 123442431.
Step 2: Anthranilate <=> N-(5-Phospho-D-ribosyl)anthranilate. Reaction R01073. No gene is listed for this step.
Step 3: N-(5-Phospho-D-ribosyl)anthranilate <=> 1-(2-Carboxyphenylamino)-1-deoxy-D-ribulose 5-phosphate (R03509, EC 5.3.1.24). Catalysed by phosphoribosylanthranilate isomerase: 123407495.
Step 4: 1-(2-Carboxyphenylamino)-1-deoxy-D-ribulose 5-phosphate <=> Indoleglycerol phosphate. Reaction R03508. No gene is listed for this step.
Step 5: Indoleglycerol phosphate <=> L-Tryptophan. L-Serine + Indoleglycerol phosphate <=> L-Tryptophan + D-Glyceraldehyde 3-phosphate + H2O (R02722, EC 4.2.1.20). Catalysed by tryptophan synthase alpha chain: 123452336, 123452721; tryptophan synthase beta chain: 123407462; tryptophan synthase beta chain: 123412545.

Phenylalanine biosynthesis, chorismate => arogenate => phenylalanine (module M00910, partly present)
Step 1: Chorismate <=> Prephenate. Reaction R01715. No gene is listed for this step.
Step 2: Prephenate => L-Arogenate. Oxaloacetate + L-Arogenate <=> L-Aspartate + Prephenate (R01731, EC 2.6.1.78). Catalysed by bifunctional aspartate aminotransferase and glutamate/aspartate-prephenate aminotransferase: 123446456. Alternatively: L-Arogenate + 2-Oxoglutarate <=> Prephenate + L-Glutamate (R07276, EC 2.6.1.79). Catalysed by bifunctional aspartate aminotransferase and glutamate/aspartate-prephenate aminotransferase: 123446456.
Step 3: L-Arogenate => L-Phenylalanine. L-Arogenate <=> L-Phenylalanine + H2O + CO2 (R00691, EC 4.2.1.51, 4.2.1.91). Catalysed by arogenate/prephenate dehydratase: 123424583, 123426634, 123430245, 123435209, 123448945, 123452068.

Further reactions
* 2-Dehydro-3-deoxy-D-arabino-heptonate 7-phosphate => 3-Dehydroquinate. 2-Dehydro-3-deoxy-D-arabino-heptonate 7-phosphate <=> 3-Dehydroquinate + Orthophosphate (R03083, EC 4.2.3.4). Catalysed by 3-dehydroquinate synthase: 123400170.
* Shikimate 3-phosphate <=> 5-O-(1-Carboxyvinyl)-3-phosphoshikimate. Phosphoenolpyruvate + Shikimate 3-phosphate <=> Orthophosphate + 5-O-(1-Carboxyvinyl)-3-phosphoshikimate (R03460, EC 2.5.1.19). Catalysed by 3-phosphoshikimate 1-carboxyvinyltransferase: 123408136.
* 5-O-(1-Carboxyvinyl)-3-phosphoshikimate => Chorismate. 5-O-(1-Carboxyvinyl)-3-phosphoshikimate <=> Chorismate + Orthophosphate (R01714, EC 4.2.3.5). Catalysed by chorismate synthase: 123449125.
* Prephenate => Phenylpyruvate. Prephenate <=> Phenylpyruvate + H2O + CO2 (R01373, EC 4.2.1.51, 4.2.1.91). Catalysed by arogenate/prephenate dehydratase: 123424583, 123426634, 123430245, 123435209, 123448945, 123452068.
* Phenylpyruvate <=> L-Phenylalanine. L-Phenylalanine + 2-Oxoglutarate <=> Phenylpyruvate + L-Glutamate (R00694, EC 2.6.1.1, 2.6.1.5, 2.6.1.9). Catalysed by aspartate aminotransferase, chloroplastic: 123402558; tyrosine aminotransferase: 123404479, 123406324, 123412409, 123448372; histidinol-phosphate aminotransferase: 123402579; aspartate aminotransferase, cytoplasmic: 123444459; aspartate aminotransferase, mitochondrial: 123401852, 123412692; bifunctional aspartate aminotransferase and glutamate/aspartate-prephenate aminotransferase: 123446456.
* 3-(4-Hydroxyphenyl)pyruvate <=> L-Tyrosine. L-Tyrosine + 2-Oxoglutarate <=> 3-(4-Hydroxyphenyl)pyruvate + L-Glutamate (R00734, EC 2.6.1.1, 2.6.1.5, 2.6.1.9). Catalysed by aspartate aminotransferase, chloroplastic: 123402558; tyrosine aminotransferase: 123404479, 123406324, 123412409, 123448372; histidinol-phosphate aminotransferase: 123402579; aspartate aminotransferase, cytoplasmic: 123444459; aspartate aminotransferase, mitochondrial: 123401852, 123412692; bifunctional aspartate aminotransferase and glutamate/aspartate-prephenate aminotransferase: 123446456.
* L-Arogenate => L-Tyrosine. L-Arogenate + NADP+ <=> L-Tyrosine + CO2 + NADPH + H+ (R00733, EC 1.3.1.78). Catalysed by arogenate dehydrogenase (NADP+), plant: 123407447, 123408896.
* Indoleglycerol phosphate <=> Indole. Indoleglycerol phosphate <=> Indole + D-Glyceraldehyde 3-phosphate (R02340, EC 4.2.1.20). Catalysed by tryptophan synthase alpha chain: 123452336, 123452721; tryptophan synthase beta chain: 123407462; tryptophan synthase beta chain: 123412545.
* Indole => L-Tryptophan. L-Serine + Indole <=> L-Tryptophan + H2O (R00674, EC 4.2.1.20). Catalysed by tryptophan synthase alpha chain: 123452336, 123452721; tryptophan synthase beta chain: 123407462; tryptophan synthase beta chain: 123412545.

Modules complete in this genome
* Shikimate pathway, phosphoenolpyruvate + erythrose-4P => chorismate (M00022)
* Tryptophan biosynthesis, chorismate => tryptophan (M00023)
